A KEGG organism pathway
Organism: Leptopilina boulardi (Eukaryotes > Animals > Insects > Hymenoptera)
Genes are placed on KEGG's reference pathway by orthology. The organism may not use every step.
Only part of this genome's gene assignments is listed here.

Reactions
- Nicotinate D-ribonucleotide <=> Deamino-NAD+. ATP + Nicotinate D-ribonucleotide <=> Diphosphate + Deamino-NAD+ (R03005, EC 2.7.7.1, 2.7.7.18). Catalysed by nicotinamide mononucleotide adenylyltransferase: Nmnat (127283595).
- Deamino-NAD+ => NAD+. ATP + Deamino-NAD+ + L-Glutamine + H2O <=> AMP + Diphosphate + NAD+ + L-Glutamate (R00257, EC 6.3.5.1). Catalysed by NAD+ synthase (glutamine-hydrolysing): Nadsyn (127289236).
- Nicotinate D-ribonucleotide <=> Nicotinate. Nicotinate D-ribonucleotide + Diphosphate + ADP + Orthophosphate <=> Nicotinate + 5-Phospho-alpha-D-ribose 1-diphosphate + ATP + H2O + H+ (R01724, EC 6.3.4.21). Catalysed by nicotinate phosphoribosyltransferase: Naprt (127282567).
- Nicotinate D-ribonucleotide => Nicotinate D-ribonucleoside. Nicotinate D-ribonucleotide + H2O <=> Nicotinate D-ribonucleoside + Orthophosphate (R03346, EC 3.1.3.5). Catalysed by 5'-nucleotidase: Nt5b (127289834); 5'-nucleotidase: 127284219.
- Nicotinate D-ribonucleoside <=> Nicotinate. Nicotinate D-ribonucleoside + Orthophosphate <=> Nicotinate + alpha-D-Ribose 1-phosphate + H+ (R02295, EC 2.4.2.1). Catalysed by purine-nucleoside phosphorylase: 127290212.
- Nicotinate D-ribonucleoside => Nicotinate D-ribonucleotide. Nicotinate D-ribonucleotide + ADP <=> Nicotinate D-ribonucleoside + ATP (R03347, EC 2.7.1.173). Catalysed by nicotinamide/nicotinate riboside kinase: Nrk1 (127290250).
- NAD+ => Nicotinamide. NAD+ + H2O <=> Nicotinamide + ADP-ribose (R00102, EC 3.2.2.6). Catalysed by NAD(+) hydrolase SARM1: Sarm (127287364).
- Nicotinamide D-ribonucleotide <=> NAD+. ATP + Nicotinamide D-ribonucleotide <=> Diphosphate + NAD+ (R00137, EC 2.7.7.1, 2.7.7.18). Catalysed by nicotinamide mononucleotide adenylyltransferase: Nmnat.
- NAD+ => NADP+. ATP + NAD+ <=> ADP + NADP+ (R00104, EC 2.7.1.23). Catalysed by NAD+ kinase: Nadk2 (127291681).
- NAD+ => Nicotinamide. NAD+ + Histone N6-acetyl-L-lysine + H2O <=> Nicotinamide + Histone-L-lysine + O-Acetyl-ADP-ribose + H+ (R10633, EC 2.3.1.286). Catalysed by NAD-dependent protein deacetylase sirtuin 1: Sirt1 (127284001); NAD-dependent protein deacetylase sirtuin 2: Sirt2 (127291286); NAD-dependent protein deacetylase/lipoamidase sirtuin 4: Sirt4 (127288982); NAD-dependent protein deacetylase sirtuin 5: 127279394; NAD-dependent protein deacetylase sirtuin 6: Sirt6 (127281688); NAD-dependent protein deacetylase sirtuin 7: Sirt7 (127280890).
- NAD+ => Nicotinamide. NAD+ + Protein N6-acetyl-L-lysine + H2O <=> Nicotinamide + Protein lysine + O-Acetyl-ADP-ribose + H+ (R10634, EC 2.3.1.286). Catalysed by NAD-dependent protein deacetylase sirtuin 1: Sirt1; NAD-dependent protein deacetylase sirtuin 2: Sirt2; NAD-dependent protein deacetylase/lipoamidase sirtuin 4: Sirt4; NAD-dependent protein deacetylase sirtuin 5: 127279394; NAD-dependent protein deacetylase sirtuin 6: Sirt6; NAD-dependent protein deacetylase sirtuin 7: Sirt7.
- Nicotinamide D-ribonucleotide => Nicotinamide-beta-riboside. Nicotinamide D-ribonucleotide + H2O <=> Nicotinamide-beta-riboside + Orthophosphate (R02323, EC 3.1.3.5). Catalysed by 5'-nucleotidase: Nt5b; 5'-nucleotidase: 127284219.
- Nicotinamide-beta-riboside <=> Nicotinamide. Nicotinamide-beta-riboside + Orthophosphate <=> Nicotinamide + alpha-D-Ribose 1-phosphate (R02294, EC 2.4.2.1). Catalysed by purine-nucleoside phosphorylase: 127290212.
- Nicotinamide-beta-riboside => Nicotinamide D-ribonucleotide. ATP + Nicotinamide-beta-riboside <=> ADP + Nicotinamide D-ribonucleotide (R02324, EC 2.7.1.22). Catalysed by nicotinamide/nicotinate riboside kinase: Nrk1.

This pathway is Nicotinate and nicotinamide metabolism - Leptopilina boulardi.
KEGG pathway lbd00760
Class: Metabolism > Metabolism of cofactors and vitamins
